RNA > regulation of transcription > global transcription factor group;RNA
Chlamydomonas reinhardtii, MapMan bin assignment (MapMan 3, JGI v5.5)

Parent bin: RNA > regulation of transcription
Child terms with annotated genes: RNA > regulation of transcription > global transcription factor group;RNA > regulation of transcription (1)

RNA > regulation of transcription > global transcription factor group;RNA > regulation of transcription (1):
CHLRE_03g168050v5
